Vitamin B6 metabolism in Bacillus licheniformis 5NAP23
Subsystem of AGORA2 Bacillus licheniformis 5NAP23, a genome-scale metabolic model of Bacillus licheniformis 5NAP23, version 2.01. It holds 5 reactions and 9 genes.

1. Erythrose 4-phosphate dehydrogenase, EC 1.2.1.72
   D-Erythrose 4-phosphate + H2O + NAD+ ⇌ 4-Phospho-D-erythronate + 2 H+ + NADH  (cytosol)
   Genes: Bacillus_licheniformis_5NAP23__.RAST.CDS.96
   MetaNetX MNXR1822

2. Pyridoxine biosynthesis glutamine amidotransferase, EC 2.4.2.-
   Glyceraldehyde 3-phosphate + L-glutamine + D-ribulose 5-phosphate(2-) → L-glutamate + 3 H2O + H+ + phosphate + Pyridoxal 5-phosphate  (cytosol)
   Genes: Bacillus_licheniformis_5NAP23__.RAST.CDS.829 or Bacillus_licheniformis_5NAP23__.RAST.CDS.828
   MetaNetX MNXR79873

3. O-Phospho-4-hydroxy-L-threonine:2-oxoglutarate aminotransferase, EC 2.6.1.52
   L-glutamate + 2-Oxo-3-hydroxy-4-phosphobutanoate ⇌ 2-Oxoglutarate + O-Phospho-4-hydroxy-L-threonine  (cytosol)
   Genes: Bacillus_licheniformis_5NAP23__.RAST.CDS.4327
   MetaNetX MNXR32039

4. 4-Hydroxy-L-threonine synthase, EC 4.2.3.1
   H2O + O-Phospho-4-hydroxy-L-threonine → 4-Hydroxy-L-threonine + phosphate  (cytosol)
   Genes: Bacillus_licheniformis_5NAP23__.RAST.CDS.1528 or Bacillus_licheniformis_5NAP23__.RAST.CDS.2549
   MetaNetX MNXR239

5. NAD-dependent threonine 4-phosphate dehydrogenase, EC 1.1.1.262
   NAD+ + O-Phospho-4-hydroxy-L-threonine ⇌ 2-Amino-3-oxo-4-phosphonooxybutyrate + H+ + NADH  (cytosol)
   Genes: Bacillus_licheniformis_5NAP23__.RAST.CDS.132 or Bacillus_licheniformis_5NAP23__.RAST.CDS.1437 or Bacillus_licheniformis_5NAP23__.RAST.CDS.1436
   MetaNetX MNXR85368

Genes: Bacillus_licheniformis_5NAP23__.RAST.CDS.1528, Bacillus_licheniformis_5NAP23__.RAST.CDS.2549, Bacillus_licheniformis_5NAP23__.RAST.CDS.96, Bacillus_licheniformis_5NAP23__.RAST.CDS.4327, Bacillus_licheniformis_5NAP23__.RAST.CDS.132, Bacillus_licheniformis_5NAP23__.RAST.CDS.1437, Bacillus_licheniformis_5NAP23__.RAST.CDS.1436, Bacillus_licheniformis_5NAP23__.RAST.CDS.829, Bacillus_licheniformis_5NAP23__.RAST.CDS.828